L-valine biosynthesis in Saccharina latissima
Subsystem of 16bestgem Saccharina latissima FEMALE, a genome-scale metabolic model of Saccharina latissima. It holds 4 reactions and 10 genes.

1. (S)-2-acetolactate pyruvate-lyase (carboxylating)
   H+ + 2 pyruvate -> (S)-2-acetolactate + CO2  (cytosol)
   Genes: (S_latissima_F_contig2461_7719_1) or (S_latissima_F_contig723_15119_1) or (S_latissima_F_contig1304_2311_1)

2. (R)-2,3-Dihydroxy-3-methylbutanoate:NADP+ oxidoreductase (isomerizing)
   (S)-2-acetolactate + NADPH + H+ -> (2R)-2,3-dihydroxy-3-methylbutanoate + NADP+  (cytosol)
   Genes: (S_latissima_F_contig3036_9347_1) or (S_latissima_F_contig188_5365_1)

3. (R)-2,3-Dihydroxy-3-methylbutanoate hydro-lyase
   (2R)-2,3-dihydroxy-3-methylbutanoate -> 3-methyl-2-oxobutanoate + H2O  (cytosol)
   Genes: S_latissima_F_contig661_14368_1

4. L-Valine:2-oxoglutarate aminotransferase
   L-valine + 2-oxoglutarate <-> L-glutamate + 3-methyl-2-oxobutanoate  (cytosol)
   Genes: (S_latissima_F_contig3660_10572_1 and S_latissima_F_contig269_8384_1) or (S_latissima_F_contig269_8384_1) or (S_latissima_F_contig379_10756_1) or (S_latissima_F_contig295_9095_1)

Genes: S_latissima_F_contig3036_9347_1, S_latissima_F_contig188_5365_1, S_latissima_F_contig2461_7719_1, S_latissima_F_contig723_15119_1, S_latissima_F_contig1304_2311_1, S_latissima_F_contig3660_10572_1, S_latissima_F_contig269_8384_1, S_latissima_F_contig379_10756_1, S_latissima_F_contig295_9095_1, S_latissima_F_contig661_14368_1